Clusters of the STRING functional association network
Organism: Streptomyces venezuelae ATCC 10712
Each line gives the genes, then the name.

SVEN_6697, SVEN_6698, SVEN_6699, SVEN_6700, SVEN_6704 -> Mixed, incl. Polyketide cyclase/dehydrase-like ORF3, and Calcineurin-like phosphoesterase superfamily domain
SVEN_0011, SVEN_0012, SVEN_0013, SVEN_0014, SVEN_0015 -> Mixed, incl. Flavin containing amine oxidoreductase, and RNA polymerase sigma factor 70, ECF, conserved site
SVEN_0799, SVEN_0800, SVEN_0801, SVEN_0802, SVEN_0803, SVEN_0804, SVEN_0805, SVEN_0806, SVEN_0807, SVEN_0808, SVEN_0809, SVEN_0810, SVEN_0811, SVEN_0812, SVEN_0813, SVEN_0814, SVEN_0815, SVEN_0939, SVEN_6414, SVEN_6995 -> Mixed, incl. Mce/MlaD, and Permease MlaE
SVEN_0799, SVEN_0800, SVEN_0802, SVEN_0803, SVEN_0804, SVEN_0805, SVEN_0806, SVEN_0807, SVEN_0808, SVEN_0809, SVEN_0810, SVEN_0811 -> Mce/MlaD, and Permease MlaE
SVEN_0803, SVEN_0807, SVEN_0808, SVEN_0809, SVEN_0810, SVEN_0811 -> Mce/MlaD, and Permease MlaE
SVEN_6687, SVEN_6688, SVEN_6690, SVEN_6691, SVEN_6693, SVEN_6694, SVEN_6695, SVEN_6696 -> Mixed, incl. F420-dependent glucose-6-phosphate dehydrogenase-related, and Uracil catabolic process
SVEN_0141, SVEN_0142, SVEN_0143, SVEN_0144, SVEN_0595, SVEN_0596, SVEN_0597, SVEN_0645, SVEN_0783, SVEN_3706, SVEN_6438, SVEN_7247, SVEN_7249, SVEN_7250, SVEN_7251, SVEN_7252, SVEN_7253 -> Mixed, incl. Cell inner membrane, and Glycosyltransferase Family 4
SVEN_0141, SVEN_0142, SVEN_0143, SVEN_0144, SVEN_7247, SVEN_7249, SVEN_7250, SVEN_7251, SVEN_7252, SVEN_7253 -> Mixed, incl. LSM domain superfamily, and Glutathione transferase family
SVEN_7249, SVEN_7250, SVEN_7251, SVEN_7252, SVEN_7253 -> Glycosyl transferase, family 28, C-terminal, and Glycosyltransferase Family 4
SVEN_0595, SVEN_0596, SVEN_0597, SVEN_0645, SVEN_0783, SVEN_3706, SVEN_6438 -> Mixed, incl. Cation efflux protein, cytoplasmic domain superfamily, and Cell inner membrane
SVEN_0254, SVEN_0255, SVEN_0256, SVEN_0348, SVEN_0390, SVEN_1411, SVEN_1412, SVEN_2303, SVEN_2305, SVEN_2306, SVEN_3166, SVEN_3167, SVEN_3168, SVEN_3169, SVEN_3170, SVEN_4861, SVEN_4863, SVEN_5564, SVEN_5565, SVEN_7256, SVEN_7322, SVEN_7323 -> Mixed, incl. Berberine/berberine-like, and Protein of unknown function DUF2267
SVEN_0254, SVEN_0255, SVEN_0256, SVEN_0348, SVEN_0390, SVEN_1411, SVEN_1412, SVEN_2303, SVEN_2305, SVEN_2306, SVEN_4861, SVEN_4863, SVEN_5564, SVEN_5565, SVEN_7322, SVEN_7323 -> Mixed, incl. Berberine/berberine-like, and Domain in cystathionine beta-synthase and other proteins.
SVEN_0348, SVEN_0390, SVEN_1411, SVEN_1412, SVEN_7322, SVEN_7323 -> Mixed, incl. Rv2632c-like, and KANL3/Tex30, alpha/beta hydrolase-like domain
SVEN_0254, SVEN_0255, SVEN_0256, SVEN_2303, SVEN_2305, SVEN_2306 -> Mixed, incl. (S)-ureidoglycine aminohydrolase, cupin domain, and Berberine/berberine-like
SVEN_3166, SVEN_3167, SVEN_3168, SVEN_3169, SVEN_3170 -> Protein of unknown function DUF2267, and HSP20-like chaperone
SVEN_0339, SVEN_0341, SVEN_0342, SVEN_0343, SVEN_0940, SVEN_0941, SVEN_1257, SVEN_1340, SVEN_1979, SVEN_1980, SVEN_1981, SVEN_2952, SVEN_2953, SVEN_3446, SVEN_3447, SVEN_3911, SVEN_3912, SVEN_4202, SVEN_4203, SVEN_4204, SVEN_4347, SVEN_4348, SVEN_4349, SVEN_4350, SVEN_4351, SVEN_4352, SVEN_4353, SVEN_4354, SVEN_4355, SVEN_4356, SVEN_4357, SVEN_4358, SVEN_4359, SVEN_4360, SVEN_6017, SVEN_6035, SVEN_6101, SVEN_7093 -> Mostly uncharacterized, incl. Streptomyces scabies esterase-like, and Metallopeptidase activity
SVEN_0339, SVEN_0341, SVEN_0342, SVEN_0343, SVEN_0940, SVEN_0941, SVEN_1257, SVEN_1340, SVEN_1979, SVEN_1980, SVEN_1981, SVEN_2952, SVEN_2953, SVEN_3446, SVEN_3447, SVEN_3911, SVEN_3912, SVEN_4202, SVEN_4203, SVEN_4204, SVEN_6017, SVEN_6035, SVEN_6101, SVEN_7093 -> Mostly uncharacterized, incl. Streptomyces scabies esterase-like, and Metalloendopeptidase activity
SVEN_1257, SVEN_1340, SVEN_1979, SVEN_1980, SVEN_1981, SVEN_3446, SVEN_3447, SVEN_3911, SVEN_3912, SVEN_6017, SVEN_6035, SVEN_6101, SVEN_7093 -> Mixed, incl. Streptomyces scabies esterase-like, and Hemerythrin-like
SVEN_1257, SVEN_3911, SVEN_3912, SVEN_6035, SVEN_7093 -> Mixed, incl. Anthrone oxygenase, and Glycoside hydrolase family 31
SVEN_1340, SVEN_1979, SVEN_1980, SVEN_1981, SVEN_6017, SVEN_6101 -> Mixed, incl. Streptomyces scabies esterase-like, and Parallel beta-helix repeat
SVEN_2381, SVEN_2382, SVEN_2383, SVEN_2384, SVEN_2385, SVEN_2386, SVEN_2387, SVEN_2388, SVEN_2389, SVEN_2391, SVEN_2393 -> Mixed, incl. Actin, and CHAD domain
SVEN_0341, SVEN_0342, SVEN_0343, SVEN_0940, SVEN_0941 -> Mixed, incl. Peptidase S24-like, and Metallodipeptidase activity
SVEN_4350, SVEN_4351, SVEN_4352, SVEN_4353, SVEN_4354, SVEN_4355, SVEN_4356, SVEN_4357, SVEN_4358, SVEN_4359 -> Mixed, incl. Viral process, and Alkaline phosphatase activity
SVEN_4350, SVEN_4351, SVEN_4352, SVEN_4353, SVEN_4354 -> Mixed, incl. Viral process, and Alkaline phosphatase activity
SVEN_2385, SVEN_2386, SVEN_2387, SVEN_2388, SVEN_2389 -> Mixed, incl. Penicillin-binding Protein dimerisation domain, and Cell cycle, FtsW / RodA / SpoVE, conserved site
SVEN_0779, ssuB, SVEN_0781, SVEN_0782, SVEN_3525, SVEN_3526, SVEN_3529, SVEN_3530, SVEN_3531, SVEN_3532, SVEN_5910, SVEN_5911, SVEN_5912, SVEN_5913, SVEN_5914, SVEN_5915, cysC, SVEN_5917, SVEN_5918, SVEN_5920, SVEN_5921, SVEN_5922, SVEN_5923, SVEN_5924, SVEN_5925, SVEN_6587, SVEN_6751, SVEN_6752, SVEN_6753, SVEN_6754, SVEN_6755, SVEN_6756, SVEN_6759, SVEN_6760, SVEN_6761, SVEN_6762, SVEN_6763, SVEN_6764, SVEN_7012, SVEN_7013, SVEN_7014, SVEN_7015, SVEN_7016, SVEN_7017, SVEN_7018, SVEN_7019 -> Mixed, incl. Sulfur metabolism, and SsuA/THI5-like
SVEN_0779, ssuB, SVEN_0781, SVEN_0782, SVEN_5910, SVEN_5911, SVEN_5912, SVEN_5913, SVEN_5914, SVEN_5915, cysC, SVEN_5917, SVEN_5918, SVEN_5920, SVEN_5921, SVEN_5922, SVEN_5923, SVEN_5924, SVEN_5925, SVEN_6587, SVEN_6751, SVEN_6752, SVEN_6753, SVEN_6754, SVEN_6755, SVEN_6756, SVEN_6759, SVEN_6760, SVEN_6761, SVEN_6762, SVEN_6763, SVEN_6764, SVEN_7012, SVEN_7013, SVEN_7014, SVEN_7015, SVEN_7016, SVEN_7017, SVEN_7018, SVEN_7019 -> Mixed, incl. Sulfur metabolism, and SsuA/THI5-like
SVEN_0779, ssuB, SVEN_0781, SVEN_0782, SVEN_6751, SVEN_6752, SVEN_6753, SVEN_6754, SVEN_6755, SVEN_6756, SVEN_6759, SVEN_6760, SVEN_6761, SVEN_6762, SVEN_6763, SVEN_6764, SVEN_7012, SVEN_7013, SVEN_7014, SVEN_7015, SVEN_7016, SVEN_7017, SVEN_7018, SVEN_7019 -> Mixed, incl. SsuA/THI5-like, and Sulfur metabolism
SVEN_0779, ssuB, SVEN_0781, SVEN_0782, SVEN_6751, SVEN_6752, SVEN_6753, SVEN_6754, SVEN_6755, SVEN_6756, SVEN_6759, SVEN_6760, SVEN_6761, SVEN_6762, SVEN_6763, SVEN_6764 -> Mixed, incl. SsuA/THI5-like, and Sulfur metabolism
SVEN_0779, ssuB, SVEN_0781, SVEN_0782, SVEN_6759, SVEN_6760, SVEN_6761, SVEN_6762, SVEN_6763, SVEN_6764 -> Sulfur metabolism, and NMT1-like family
SVEN_6759, SVEN_6761, SVEN_6762, SVEN_6763, SVEN_6764 -> Mixed, incl. NMT1-like family, and Nitrilotriacetate monooxygenase component A/pristinamycin IIA synthase subunit A
SVEN_0779, ssuB, SVEN_0781, SVEN_0782, SVEN_6760 -> Sulfur metabolism
SVEN_6752, SVEN_6753, SVEN_6754, SVEN_6755, SVEN_6756 -> Mixed, incl. SsuA/THI5-like, and Cupin 2, conserved barrel
SVEN_7013, SVEN_7015, SVEN_7016, SVEN_7017, SVEN_7018 -> Mixed, incl. ABC transporter, phosphonate, periplasmic substrate-binding protein , and FAD-dependent oxidoreductase SdhA/FrdA/AprA
SVEN_5910, SVEN_5911, SVEN_5912, SVEN_5913, SVEN_5914, SVEN_5915, cysC, SVEN_5917, SVEN_5918, SVEN_5920, SVEN_5921, SVEN_5922, SVEN_5923, SVEN_5924, SVEN_5925, SVEN_6587 -> Mixed, incl. Adenylyltransferase complex, and Siroheme metabolic process
SVEN_5910, SVEN_5911, SVEN_5912, SVEN_5913, SVEN_5914, SVEN_5915, cysC, SVEN_5917 -> Mixed, incl. Adenylyltransferase complex, and Siroheme metabolic process
SVEN_3525, SVEN_3526, SVEN_3529, SVEN_3530, SVEN_3531, SVEN_3532 -> Mixed, incl. Flavodoxin-like fold, and Universal stress protein A family
SVEN_0213, SVEN_0377, SVEN_1263, SVEN_1264, SVEN_1265, SVEN_1266, SVEN_2029, fbiA, fbiB, SVEN_3084, SVEN_3085, SVEN_3086, fbiD, SVEN_5443, SVEN_5444, SVEN_5446, SVEN_5447, SVEN_5448, SVEN_6584, SVEN_6585, SVEN_6748, SVEN_6749, SVEN_7332, SVEN_7368, SVEN_7423 -> Mixed, incl. Luciferase-like domain, and F420-0 metabolic process
SVEN_0213, SVEN_0377, SVEN_2029, fbiA, fbiB, SVEN_3084, SVEN_3085, SVEN_3086, fbiD, SVEN_6584, SVEN_6585, SVEN_6748, SVEN_6749, SVEN_7332, SVEN_7368, SVEN_7423 -> Luciferase-like domain, and F420-0 metabolic process
SVEN_0377, SVEN_2029, fbiA, fbiB, SVEN_3084, SVEN_3085, SVEN_3086, fbiD, SVEN_7332, SVEN_7423 -> Mixed, incl. F420-0 metabolic process, and Luciferase-like, F420-dependent oxidoreductase, Rv2161c, predicted
